Pathway: Lipoic acid metabolism - Acidovorax sacchari
KEGG pathway asah00785
Organism: Acidovorax sacchari (Prokaryotes > Bacteria > Betaproteobacteria > Acidovorax)
Derived from the reference map by orthology, which does not show that the pathway is active here.
Only part of this genome's gene assignments is listed here.
Class: Metabolism > Metabolism of cofactors and vitamins

Lipoic acid biosynthesis, plants and bacteria, octanoyl-ACP => dihydrolipoyl-E2/H (module M00881, complete in this genome)
1) Octanoyl-[acp] => [Lipoyl-carrier protein E2]-N6-octanoyl-L-lysine. Octanoyl-[acp] + Lipoyl-carrier protein E2 <=> [Lipoyl-carrier protein E2]-N6-octanoyl-L-lysine + Acyl-carrier protein (R12427, EC 2.3.1.181). Catalysed by lipoyl(octanoyl) transferase: lipB (AVXHC19_04590).
2) [Lipoyl-carrier protein E2]-N6-octanoyl-L-lysine => Enzyme N6-(dihydrolipoyl)lysine. [Lipoyl-carrier protein E2]-N6-octanoyl-L-lysine + [Fe-S] cluster scaffold protein carrying a [4Fe-4S]2+ cluster + 2 S-Adenosyl-L-methionine + 2 Reduced [2Fe-2S] ferredoxin + 8 H+ <=> Enzyme N6-(dihydrolipoyl)lysine + [Fe-S] cluster scaffold protein + 2 Hydrogen sulfide + 4 Fe2+ + 2 L-Methionine + 2 5'-Deoxyadenosine + 2 Oxidized [2Fe-2S] ferredoxin (R12423, EC 2.8.1.8). Catalysed by lipoyl synthase: lipA (AVXHC19_04580).
3) From the substrate of step 1: Octanoyl-[acp] => [Glycine cleavage system H]-N6-octanoyl-L-lysine. Octanoyl-[acp] + Glycine cleavage system H <=> [Glycine cleavage system H]-N6-octanoyl-L-lysine + Acyl-carrier protein (R12428, EC 2.3.1.181). Catalysed by lipoyl(octanoyl) transferase: lipB.
4) [Glycine cleavage system H]-N6-octanoyl-L-lysine => Dihydrolipoylprotein. [Glycine cleavage system H]-N6-octanoyl-L-lysine + [Fe-S] cluster scaffold protein carrying a [4Fe-4S]2+ cluster + 2 S-Adenosyl-L-methionine + 2 Reduced [2Fe-2S] ferredoxin + 8 H+ <=> Dihydrolipoylprotein + [Fe-S] cluster scaffold protein + 2 Hydrogen sulfide + 4 Fe2+ + 2 L-Methionine + 2 5'-Deoxyadenosine + 2 Oxidized [2Fe-2S] ferredoxin (R12424, EC 2.8.1.8). Catalysed by lipoyl synthase: lipA.

Glycine cleavage system (module M00621, partly present)
1) Glycine + Lipoylprotein <=> [Protein]-S8-aminomethyldihydrolipoyllysine + CO2 (R03425, EC 1.4.4.2). Catalysed by glycine cleavage system P protein (glycine dehydrogenase): gcvP (AVXHC19_22390).
2) [Protein]-S8-aminomethyldihydrolipoyllysine + Tetrahydrofolate <=> Dihydrolipoylprotein + 5,10-Methylenetetrahydrofolate + Ammonia (R04125, EC 2.1.2.10). Catalysed by glycine cleavage system T protein (aminomethyltransferase): gcvT (AVXHC19_22410).
3) Dihydrolipoylprotein <=> Lipoylprotein. Reaction R03815.
4) From the substrate of step 2: Glycine + Tetrahydrofolate => Ammonia + 5,10-Methylenetetrahydrofolate. Glycine + Tetrahydrofolate + NAD+ <=> 5,10-Methylenetetrahydrofolate + Ammonia + CO2 + NADH + H+ (R01221, EC 1.4.1.27). Catalysed by glycine cleavage system P protein (glycine dehydrogenase): gcvP; glycine cleavage system T protein (aminomethyltransferase): gcvT; glycine cleavage system H protein: gcvH (AVXHC19_22400).

Further reactions
  Pyruvate + Thiamin diphosphate => 2-(alpha-Hydroxyethyl)thiamine diphosphate. Pyruvate + Thiamin diphosphate <=> 2-(alpha-Hydroxyethyl)thiamine diphosphate + CO2 (R00014, EC 1.2.4.1). Catalysed by pyruvate dehydrogenase E1 component: aceE (AVXHC19_29040), mdeB (AVXHC19_29760).
  2-(alpha-Hydroxyethyl)thiamine diphosphate + Enzyme N6-(lipoyl)lysine <=> [Dihydrolipoyllysine-residue acetyltransferase] S-acetyldihydrolipoyllysine + Thiamin diphosphate (R03270, EC 1.2.4.1). Catalysed by pyruvate dehydrogenase E1 component: aceE, mdeB.
  [Dihydrolipoyllysine-residue acetyltransferase] S-acetyldihydrolipoyllysine => Acetyl-CoA + Enzyme N6-(dihydrolipoyl)lysine. Acetyl-CoA + Enzyme N6-(dihydrolipoyl)lysine <=> CoA + [Dihydrolipoyllysine-residue acetyltransferase] S-acetyldihydrolipoyllysine (R02569, EC 2.3.1.12). Catalysed by pyruvate dehydrogenase E2 component (dihydrolipoyllysine-residue acetyltransferase): aceF (AVXHC19_29030).
  [Dihydrolipoyllysine-residue succinyltransferase] S-glutaryldihydrolipoyllysine => Enzyme N6-(dihydrolipoyl)lysine + Glutaryl-CoA. Glutaryl-CoA + Enzyme N6-(dihydrolipoyl)lysine <=> CoA + [Dihydrolipoyllysine-residue succinyltransferase] S-glutaryldihydrolipoyllysine (R02571, EC 2.3.1.61). Catalysed by 2-oxoglutarate dehydrogenase E2 component (dihydrolipoamide succinyltransferase): odhB (AVXHC19_21260).
  [Dihydrolipoyllysine-residue succinyltransferase] S-succinyldihydrolipoyllysine => Succinyl-CoA + Enzyme N6-(dihydrolipoyl)lysine. Succinyl-CoA + Enzyme N6-(dihydrolipoyl)lysine <=> CoA + [Dihydrolipoyllysine-residue succinyltransferase] S-succinyldihydrolipoyllysine (R02570, EC 2.3.1.61). Catalysed by 2-oxoglutarate dehydrogenase E2 component (dihydrolipoamide succinyltransferase): odhB.

Modules complete in this genome
  Lipoic acid biosynthesis, plants and bacteria, octanoyl-ACP => dihydrolipoyl-E2/H (M00881)
